Menaquinone biosynthesis in Pseudoxanthobacter soli DSM 19599

Class: Quinol/quinone metabolism. Proteins placed by automatic annotation (unreviewed entries).

Sub-pathway: menaquinol from 1,4-dihydroxy-2-naphthoate
Step 2 of 2: demethylmenaquinone methyltransferase (EC 2.1.1.163); 2-methoxy-6-polyprenyl-1,4-benzoquinol methylase (EC 2.1.1.201). Genes: ubiE (SAMN02745172_02003, A0A1M7ZJT3)
  a 2-demethylmenaquinol + S-adenosyl-L-methionine = a menaquinol + S-adenosyl-L-homocysteine + H(+) [RHEA:42640]
  a 2-methoxy-6-(all-trans-polyprenyl)benzene-1,4-diol + S-adenosyl-L-methionine = a 5-methoxy-2-methyl-3-(all-trans-polyprenyl)benzene-1,4-diol + S-adenosyl-L-homocysteine + H(+) [RHEA:28286]
